Pentose and glucuronate interconversions - Legionella oakridgensis
KEGG pathway lok00040
Organism: Legionella oakridgensis (Prokaryotes > Bacteria > other Gammaproteobacteria > Legionella)
The steps and any description are KEGG's general ones. This genome's genes are matched to them by orthology.
Class: Metabolism > Carbohydrate metabolism

## Reactions
  UDP-glucose <=> UDP-glucuronate. UDP-glucose + H2O + 2 NAD+ <=> UDP-glucuronate + 2 NADH + 2 H+ (R00286, EC 1.1.1.22). Catalysed by UDPglucose 6-dehydrogenase: Loa_01144.
  D-Glucose 1-phosphate => UDP-glucose. UTP + D-Glucose 1-phosphate <=> Diphosphate + UDP-glucose (R00289, EC 2.7.7.9). Catalysed by UTP--glucose-1-phosphate uridylyltransferase: Loa_01145.
  2-Dehydro-3-deoxy-D-gluconate <=> (4S)-4,6-Dihydroxy-2,5-dioxohexanoate. 2-Dehydro-3-deoxy-D-gluconate + NAD+ <=> (4S)-4,6-Dihydroxy-2,5-dioxohexanoate + NADH + H+ (R01542, EC 1.1.1.127). Catalysed by 2-dehydro-3-deoxy-D-gluconate 5-dehydrogenase: Loa_01547.
  D-Ribulose 5-phosphate <=> D-Xylulose 5-phosphate (R01529, EC 5.1.3.1). Catalysed by ribulose-phosphate 3-epimerase: rpe (Loa_01938).
